FAD biosynthesis in Paenibacillus lycopersici

Class: Cofactor biosynthesis. Proteins placed by automatic annotation (unreviewed entries).

Sub-pathway: FAD from FMN
Step 1 of 1: FAD synthase (EC 2.7.7.2); riboflavin kinase (EC 2.7.1.26). Genes: GXP70_12825 (A0A6C0FXG0)
  FMN + ATP + H(+) = FAD + diphosphate [RHEA:17237]
  riboflavin + ATP = FMN + ADP + H(+) [RHEA:14357]
